# Glycine, serine and threonine metabolism - Encephalitozoon romaleae
KEGG pathway ero00260
Organism: Encephalitozoon romaleae (Eukaryotes > Fungi > Fungi incertae sedis > Microsporidia)
Projected from a reference pathway through KEGG orthologs, so not all of it need apply to this organism.
Class: Metabolism > Amino acid metabolism

[Reactions]
  Glycine <=> L-Serine. 5,10-Methylenetetrahydrofolate + Glycine + H2O <=> Tetrahydrofolate + L-Serine (R00945, EC 2.1.2.1). Catalysed by glycine hydroxymethyltransferase: EROM_011260.
  2-Phospho-D-glycerate <=> 3-Phospho-D-glycerate (R01518, EC 5.4.2.12). Catalysed by 2,3-bisphosphoglycerate-independent phosphoglycerate mutase: EROM_100940.
